Nutrient uptake > nitrogen assimilation > nitrate assimilation > nitrite reductase
Cenchrus purpureus, MapMan bin assignment (PLAZA 5.0)

Identifier: 25.1.3.2
Parent bin: Nutrient uptake > nitrogen assimilation > nitrate assimilation

Genes assigned to this bin (4):
- GWHGAORA025353
- GWHGAORA025394
- GWHGAORA060849
- GWHGAORA060915
